folate transformations II

Organism: Quercus suber
Source: CorkoakCyc enzyme list, placed on PMN pathways by enzyme name (computationally predicted pathway/genome database)

Identifier: PWY-3841
Pathway class: Folate Transformations
Evidence in the reference record: computational

Summary (from the reference record of this pathway):
General information: The formation of the formyl and methyl derivatives of tetrahydrofolate (vitamin B9) (tetrahydrofolate biosynthesis II) directly involved in or representing sidesteps of the biosynthesis of this vital cofactors [PMID 9190084] [PMID 10785666] is displayed in this pathway. Folates are involved in a wide range of key metabolic functions in plants [PMID 11960743] [PMID 12644692] mediating fluxes through C1-pathways with a high demand for methylated compounds such as secondary metabolites [PMID 11337394]. Plants prefer the polyglutamylated forms of folates (compare folate polyglutamylation, folate polyglutamylation II) since the turnover rate of those compounds is markedly increased [PMID 9190084] and meets the high demands for folates as observed in plants [PMID 11960743]. In addition the conjugated forms of folate facilitate the retention of the vitamin within the cell and its subcellular compartments [PMID 1916088]. The plant enzymes involved in this pathway, although essentially catalyzing the same steps, have been found to differ in many regards from their bacterial counterparts [PMID 9190084] [PMID 14745019] [PMID 15500462]. Special information: Folates are tripartite molecules and are made up of pterin, p-aminobenzoate (pPABA) and glutamate moieties. The one-carbon units are either attached to the N-5 of the pterin moietie, to the N-10 of the pPAPA moiety or are brigded in between those two (e.g. 5,10-methenyl or methylene-THF). The different forms of folates are jointly connected and easily convertible into each other through a tight network of reactions (folate transformations I). Most of the enzymes have been identified in plants but some of them such as the formyltetrahydrofolate deformylase, presumably involved in the mutual conversion of tetrahydrofolate and its 10-formyl derivative remain to be demonstrated. Among the many folates (6S)-5-formyl-tetrahydrofolate mono-L-glutamate is the most enigmatic compound involved in the folate biosynthesis. (6S)-5-formyl-tetrahydrofolate mono-L-glutamate is the only folate derivative that does not serve as a cofactor in the C1-metabolism, but it is the most frequent and stable form of folates found in plants [PMID 8480361]. Moreover, (6S)-5-formyl-tetrahydrofolate mono-L-glutamate is known to inhibit most of the folate dependent enzymes at physiological concentrations. The biological role of this compound is still poorly understood but it has been discussed as factor involved in the regulation of essential biosynthetic steps such as the formation of serine during photorespiration [PMID 15888445] [PMID 12207015]. The complete set of folate enzymes is only present in mitochondria. However, the recent discovery that folylpolyglutamate synthases are present in cytosol, mitochondria and plastids with each of them encoded by a different gene in Arabidopsis thaliana [PMID 11752472] points to the fact that at least parts of the pathway can be carried out independently in those compartments. Interestingly, the enzyme hydrolyzing the polyglutamylated folates (γ-glutamyl hydrolase) has been found to be an extracellular enzyme in plants [PMID 8912628]. Consequently, the transport and exact conversion of folates and their derivatives within the different cell compartments and their regulation pattern remains to be clarified before successfully attempting the endeavor to genetically engineer this pathway.

Reactions in order:
1. L-serine + a tetrahydrofolate <=> glycine + a 5,10-methylenetetrahydrofolate + H2O (EC 2.1.2.1; GLYOHMETRANS-RXN)
   enzyme: 5,10-methylenetetrahydrofolate:glycine hydroxymethyltransferase, encoded by LOC111992070, LOC112023241, LOC112025593, LOC112009067, LOC111997596, LOC112012306, LOC112013783, LOC111999842, LOC112014115, LOC111987008, LOC112037558, LOC112038389
   follows step 3, 6
2. a 5,10-methylenetetrahydrofolate + dUMP => dTMP + a 7,8-dihydrofolate (EC 2.1.1.45; THYMIDYLATESYN-RXN)
   enzyme: thymidylate synthase, encoded by LOC112041074, LOC111983476, LOC112011045, LOC111986005
   follows step 4
3. a 7,8-dihydrofolate + NADPH + H+ => a tetrahydrofolate + NADP+ (EC 1.5.1.3; DIHYDROFOLATEREDUCT-RXN)
   enzyme: dihydrofolate reductase, encoded by LOC112021866, LOC112023779, LOC111997045, LOC112011045, LOC111986005, LOC112039302, LOC112040416
4. glycine + a tetrahydrofolate + NAD+ => a 5,10-methylenetetrahydrofolate + ammonium + CO2 + NADH (EC 1.4.1.27; GCVMULTI-RXN)
   enzyme: gcv system, encoded by LOC112023799, LOC112023818, LOC112030934, LOC112031759, LOC112032030, LOC112032033
   follows step 6
5. a 5,10-methylenetetrahydrofolate + H+ + NADH => a 5-methyltetrahydrofolate + NAD+ (EC 1.5.1.20; 1.5.1.20-RXN)
   enzyme: 5,10-methylenetetrahydrofolate reductase, encoded by LOC112002838, LOC112009590, LOC111983405, LOC111983801, LOC112012001
   follows step 1
6. L-homocysteine + a 5-methyltetrahydrofolate => L-methionine + a tetrahydrofolate (EC 2.1.1.13; HOMOCYSMETB12-RXN)
   enzyme: methionine synthase, encoded by LOC112027915
7. a tetrahydrofolate + ATP + formate <=> an N10-formyltetrahydrofolate + ADP + phosphate (EC 6.3.4.3; FORMATETHFLIG-RXN)
   enzyme: formate:tetrahydropteroylpolyglutamate ligase, encoded by LOC112008097, LOC112008405, LOC112031202
8. a 5,10-methylenetetrahydrofolate + NADP+ <=> a 5,10-methenyltetrahydrofolate + NADPH (EC 1.5.1.5; METHYLENETHFDEHYDROG-NADP-RXN)
   enzyme: methylenetetrahydrofolate dehydrogenase, encoded by LOC112005718, LOC112007710, LOC112024347, LOC112008097, LOC112030900, LOC112031202, LOC112033564, LOC112033934, LOC112037075
   follows step 1, 4
9. a (6S)-5-formyltetrahydrofolate + ATP => a 5,10-methenyltetrahydrofolate + ADP + phosphate (EC 6.3.3.2; 5-FORMYL-THF-CYCLO-LIGASE-RXN)
   enzyme: 5-formyltetrahydrofolate cyclo-ligase, encoded by LOC112040890, LOC112024118, LOC111983095, LOC111983096, LOC111983466, LOC111983469, LOC111997040, LOC112014162, LOC112038634
   follows step 10
10. a 5,10-methenyltetrahydrofolate + H2O => a (6S)-5-formyltetrahydrofolate + H+ (RXN-6321)
   no enzyme is linked to this step in the database
   follows step 8
11. a 5,10-methenyltetrahydrofolate + H2O <=> an N10-formyltetrahydrofolate + H+ (EC 3.5.4.9; METHENYLTHFCYCLOHYDRO-RXN)
   enzyme: methenyltetrahydrofolate cyclohydrolase, encoded by LOC112005718, LOC112021811, LOC112021814, LOC112007710, LOC112024347, LOC112008097, LOC112030900, LOC112031202, LOC112033564, LOC112033934, LOC112037075
   follows step 9, 8

Genes (54): LOC111992070, LOC112023241, LOC112025593, LOC112009067, LOC111997596, LOC112012306, LOC112013783, LOC111999842, LOC112014115, LOC111987008, LOC112037558, LOC112038389, LOC112041074, LOC111983476, LOC112011045, LOC111986005, LOC112021866, LOC112023779, LOC111997045, LOC112039302, LOC112040416, LOC112023799, LOC112023818, LOC112030934, LOC112031759, LOC112032030, LOC112032033, LOC112002838, LOC112009590, LOC111983405, LOC111983801, LOC112012001, LOC112027915, LOC112008097, LOC112008405, LOC112031202, LOC112005718, LOC112007710, LOC112024347, LOC112030900, LOC112033564, LOC112033934, LOC112037075, LOC112040890, LOC112024118, LOC111983095, LOC111983096, LOC111983466, LOC111983469, LOC111997040, LOC112014162, LOC112038634, LOC112021811, LOC112021814
